L-leucine biosynthesis in Planctopirus limnophila DSM 3776

Class: Amino-acid biosynthesis. Proteins placed by automatic annotation (unreviewed entries).

Sub-pathway: L-leucine from 3-methyl-2-oxobutanoate
Step 1 of 4: 2-isopropylmalate synthase (EC 2.3.3.13). Genes: leuA (Plim_0093, D5SN19)
  3-methyl-2-oxobutanoate + acetyl-CoA + H2O = (2S)-2-isopropylmalate + CoA + H(+) [RHEA:21524]
Step 2 of 4: 3-isopropylmalate dehydratase (EC 4.2.1.33). Genes: Plim_0321 (D5SP17), leuC (Plim_0323, D5SP19)
  (2R,3S)-3-isopropylmalate = (2S)-2-isopropylmalate [RHEA:32287]
Step 3 of 4: 3-isopropylmalate dehydrogenase (EC 1.1.1.85). Genes: leuB (Plim_3900, D5SX89)
  (2R,3S)-3-isopropylmalate + NAD(+) = 4-methyl-2-oxopentanoate + CO2 + NADH [RHEA:32271]
Step 4 of 4: branched-chain-amino-acid transaminase (EC 2.6.1.42). Genes: ilvE (Plim_3544, D5SV71)
  L-isoleucine + 2-oxoglutarate = (S)-3-methyl-2-oxopentanoate + L-glutamate [RHEA:24801]
  L-leucine + 2-oxoglutarate = 4-methyl-2-oxopentanoate + L-glutamate [RHEA:18321]
  L-valine + 2-oxoglutarate = 3-methyl-2-oxobutanoate + L-glutamate [RHEA:24813]
